Organism: Paenalicyclobacillus ferrooxydans. Proteins placed by automatic annotation (unreviewed entries).

Other members. Genes: efp (AN477_13460, A0A0P9CCB8)

Pathway: polypeptide chain elongation (protein biosynthesis) in Paenalicyclobacillus ferrooxydans.
